UMP biosynthesis via de novo pathway in Flavobacterium xanthum

Class: Pyrimidine metabolism. Proteins placed by automatic annotation (unreviewed entries).

Sub-pathway: (S)-dihydroorotate from bicarbonate
Step 1 of 3: carbamoyl-phosphate synthase (glutamine-hydrolyzing) (EC 6.3.5.5); glutaminase (EC 3.5.1.2). Genes: carA (SAMN05443669_100341, A0A1M6YE35)
  hydrogencarbonate + L-glutamine + 2 ATP + H2O = carbamoyl phosphate + L-glutamate + 2 ADP + phosphate + 2 H(+) [RHEA:18633]
  L-glutamine + H2O = L-glutamate + NH4(+) [RHEA:15889]
Step 2 of 3: aspartate carbamoyltransferase (EC 2.1.3.2). Genes: pyrB (SAMN05443669_101273, A0A1M7D080)
  carbamoyl phosphate + L-aspartate = N-carbamoyl-L-aspartate + phosphate + H(+) [RHEA:20013]

Sub-pathway: orotate from (S)-dihydroorotate (quinone route)
Step 1 of 1: dihydroorotate dehydrogenase (quinone) (EC 1.3.5.2). Genes: pyrD (SAMN05443669_100410, A0A1M6YUI5)
  (S)-dihydroorotate + a quinone = orotate + a quinol [RHEA:30187]

Sub-pathway: UMP from orotate
Step 1 of 2: orotate phosphoribosyltransferase (EC 2.4.2.10). Genes: pyrE (SAMN05443669_102020, A0A1M7FE42)
  orotidine 5'-phosphate + diphosphate = orotate + 5-phospho-alpha-D-ribose 1-diphosphate [RHEA:10380]
Step 2 of 2: orotidine-5'-phosphate decarboxylase (EC 4.1.1.23). Genes: SAMN05443669_10511 (A0A1M7KBY9)
  orotidine 5'-phosphate + H(+) = UMP + CO2 [RHEA:11596]
